Vitamin B6 metabolism - Acinetobacter sp. BHS4
KEGG pathway acie00750
Organism: Acinetobacter sp. BHS4 (Prokaryotes > Bacteria > other Gammaproteobacteria > Acinetobacter)
Derived from the reference map by orthology, which does not show that the pathway is active here.
Class: Metabolism > Metabolism of cofactors and vitamins

Pyridoxal phosphate biosynthesis, erythrose-4P => pyridoxal-P (module M00124, partly present):
(1) D-Erythrose 4-phosphate <=> 4-Phospho-D-erythronate. Reaction R01825. No gene is listed for this step.
(2) 4-Phospho-D-erythronate <=> 2-Oxo-3-hydroxy-4-phosphobutanoate. 4-Phospho-D-erythronate + NAD+ <=> 2-Oxo-3-hydroxy-4-phosphobutanoate + NADH + H+ (R04210, EC 1.1.1.290). Catalysed by erythronate-4-phosphate dehydrogenase: KIP84_04405.
(3) 2-Oxo-3-hydroxy-4-phosphobutanoate <=> O-Phospho-4-hydroxy-L-threonine. O-Phospho-4-hydroxy-L-threonine + 2-Oxoglutarate <=> 2-Oxo-3-hydroxy-4-phosphobutanoate + L-Glutamate (R05085, EC 2.6.1.52). Catalysed by phosphoserine aminotransferase: serC (KIP84_04500).
(4) O-Phospho-4-hydroxy-L-threonine => 2-Amino-3-oxo-4-phosphonooxybutyrate. O-Phospho-4-hydroxy-L-threonine + NAD+ <=> 2-Amino-3-oxo-4-phosphonooxybutyrate + NADH + H+ (R05681, EC 1.1.1.262). Catalysed by 4-hydroxythreonine-4-phosphate dehydrogenase: pdxA (KIP84_02650).
(5) 2-Amino-3-oxo-4-phosphonooxybutyrate => 3-Amino-2-oxopropyl phosphate. 2-Amino-3-oxo-4-phosphonooxybutyrate <=> 3-Amino-2-oxopropyl phosphate + CO2 (R07406, EC 1.1.1.262). Catalysed by 4-hydroxythreonine-4-phosphate dehydrogenase: pdxA.
(6) 3-Amino-2-oxopropyl phosphate => Pyridoxine phosphate. 3-Amino-2-oxopropyl phosphate + 1-Deoxy-D-xylulose 5-phosphate <=> Pyridoxine phosphate + Orthophosphate + 2 H2O (R05838, EC 2.6.99.2). Catalysed by pyridoxine 5-phosphate synthase: pdxJ (KIP84_04830).
(7) Pyridoxine phosphate => Pyridoxal phosphate. Pyridoxine phosphate + Oxygen <=> Hydrogen peroxide + Pyridoxal phosphate (R00278, EC 1.4.3.5). Catalysed by pyridoxamine 5'-phosphate oxidase: pdxH (KIP84_00830).

Further reactions:
* O-Phospho-4-hydroxy-L-threonine => 4-Hydroxy-L-threonine. O-Phospho-4-hydroxy-L-threonine + H2O <=> 4-Hydroxy-L-threonine + Orthophosphate (R05086, EC 4.2.3.1). Catalysed by threonine synthase: KIP84_17400.
* Pyridoxine <=> Pyridoxal. Pyridoxine + Oxygen <=> Pyridoxal + Hydrogen peroxide (R01711, EC 1.4.3.5). Catalysed by pyridoxamine 5'-phosphate oxidase: pdxH.
* Pyridoxamine phosphate => Pyridoxal phosphate. Pyridoxamine phosphate + H2O + Oxygen <=> Pyridoxal phosphate + Ammonia + Hydrogen peroxide (R00277, EC 1.4.3.5). Catalysed by pyridoxamine 5'-phosphate oxidase: pdxH.
* Pyridoxamine <=> Pyridoxal. Pyridoxamine + H2O + Oxygen <=> Pyridoxal + Ammonia + Hydrogen peroxide (R01710, EC 1.4.3.5). Catalysed by pyridoxamine 5'-phosphate oxidase: pdxH.
